Glutamine biosynthesis in Thermotomaculum hydrothermale AC55

Genome GCF_016592575.1 (Acidobacteriota); 2 of 6 orthologous groups present.

- GdhA, Glutamate dehydrogenase (COG0334; EC 1.4.1.2;EC 1.4.1.4): TTHT_RS00815 (WP_201328142.1, 419 aa)
  L-glutamate + NAD(+) + H2O = 2-oxoglutarate + NH4(+) + NADH + H(+); L-glutamate + NADP(+) + H2O = 2-oxoglutarate + NH4(+) + NADPH + H(+)
- GltD, NADPH-dependent glutamate synthase small chain (COG0493; EC 1.4.1.13): TTHT_RS05870 (WP_201327048.1, 758 aa), TTHT_RS09220 (WP_201327684.1, 604 aa), TTHT_RS10190 (WP_201327876.1, 473 aa)
  2 L-glutamate + NADP(+) = L-glutamine + 2-oxoglutarate + NADPH + H(+)
Not found in this genome: GlnA (COG0174), GltB1 (COG0067), GltB2 (COG0069), GltB3 (COG0070)
